D-ribose degradation in Actinomadura chibensis

Class: Carbohydrate metabolism. Proteins placed by automatic annotation (unreviewed entries).

Sub-pathway: D-ribose 5-phosphate from beta-D-ribopyranose
Step 2 of 2: ribokinase (EC 2.7.1.15). Genes: rbsK (FXF69_41735, A0A5D0N111)
  D-ribose + ATP = D-ribose 5-phosphate + ADP + H(+) [RHEA:13697]
